Glycerolipid metabolism in unclassified Clostridiales 2 (metagenomic species pangenome msp_1855)
Subsystem of Gut microbiome atlas model msp_1855, a genome-scale metabolic model of unclassified Clostridiales 2 (metagenomic species pangenome msp_1855). It holds 6 reactions.
The model file names no subsystems; reactions are grouped by the subsystem or pathway that their identifiers have in BiGG, VMH, KEGG or MetaCyc, so a group may be only a fragment of its pathway.

1. Glycerol:NAD+ oxidoreductase (rxn00763), EC 1.1.1.1, 1.1.1.2, 1.1.1.21, 1.1.1.72
   NADH + H+ + D-Glyceraldehyde → NAD + Glycerol  (cytosol)

2. Glycerol:NADP+ oxidoreductase (rxn00765), EC 1.1.1.1, 1.1.1.2, 1.1.1.21, 1.1.1.72
   NADPH + H+ + D-Glyceraldehyde → NADP + Glycerol  (cytosol)

3. acyl-CoA:sn-glycerol-3-phosphate 1-O-acyltransferase (rxn05901), EC 2.3.1.15
   Glycerol-3-phosphate + Acyl-CoA → CoA + 1-Acyl-sn-glycerol 3-phosphate  (cytosol)

4. 1-acylglycerol-3-phosphate O-acyltransferase (rxn06140), EC 2.3.1.51
   1-Acyl-sn-glycerol 3-phosphate + Acyl-CoA → CoA + 1,2-diacyl-sn-glycerol 3-phosphate  (cytosol)

5. ATP:1,2-diacylglycerol 3-phosphotransferase (rxn06139), EC 2.7.1.107
   ATP + 1,2-Diacyl-sn-glycerol → ADP + 1,2-diacyl-sn-glycerol 3-phosphate  (cytosol)

6. UDPglucose:1,2-diacylglycerol 3-D-glucosyltransferase (rxn06219), EC 2.4.1.157
   UDP-glucose + 1,2-Diacyl-sn-glycerol ⇌ UDP + Glcbeta1->3acyl2Gro  (cytosol)